Menaquinone biosynthesis in Blattabacterium Blattella germanica Bge Alboraia

Genome GCF_000022605.2 (Bacteroidota); 6 of 12 orthologous groups present.

- MenF, Isochorismate synthase (COG1169; EC 5.4.4.2): BLBBGE_RS00945 (WP_012840729.1, 346 aa)
- MenD, 2-succinyl-5-enolpyruvyl-6-hydroxy-3-cyclohexene-1-carboxylate synthase (COG1165; EC 2.2.1.9): BLBBGE_RS00275 (WP_012840604.1, 561 aa)
- MenH, 2-succinyl-6-hydroxy-2,4-cyclohexadiene-1-carboxylate synthase (COG0596; EC 4.2.99.20): BLBBGE_RS00080 (WP_226989458.1, 273 aa), BLBBGE_RS00400 (WP_012840629.1, 263 aa), BLBBGE_RS00650 (WP_226989462.1, 270 aa)
- MenE/FadK, O-succinylbenzoic acid-CoA ligase (COG0318; EC 6.2.1.26): BLBBGE_RS01330 (WP_012840807.1, 344 aa)
- MenB, 1,4-dihydroxy-2-naphthoyl-CoA synthase (COG0447; EC 4.1.3.36): BLBBGE_RS01310 (WP_012840803.1, 276 aa)
- MenA, 1,4-dihydroxy-2-naphthoate polyprenyltransferase (COG1575; EC 2.5.1.74): BLBBGE_RS01315 (WP_012840804.1, 301 aa)
Not found in this genome: MenC (COG1441), FadM (COG0824), MqnA (COG1427), Add (COG1816), MtnN (COG0775), MqnD (COG2107)
